Isopentenyl diphosphate biosynthesis via DXP pathway in Mycobacterium senuense

Class: Isoprenoid biosynthesis. Proteins placed by automatic annotation (unreviewed entries).

Sub-pathway: isopentenyl diphosphate from 1-deoxy-D-xylulose 5-phosphate
Step 1 of 6: 1-deoxy-D-xylulose-5-phosphate reductoisomerase (EC 1.1.1.267). Genes: dxr (MSEN_07170, A0A7I9XI17)
  2-C-methyl-D-erythritol 4-phosphate + NADP(+) = 1-deoxy-D-xylulose 5-phosphate + NADPH + H(+) [RHEA:13717]
Step 2 of 6: 2-C-methyl-D-erythritol 4-phosphate cytidylyltransferase (EC 2.7.7.60). Genes: ispD (MSEN_27090, A0A7I9XM40)
  2-C-methyl-D-erythritol 4-phosphate + CTP + H(+) = 4-CDP-2-C-methyl-D-erythritol + diphosphate [RHEA:13429]
Step 3 of 6: 4-(cytidine 5'-diphospho)-2-C-methyl-D-erythritol kinase (EC 2.7.1.148). Genes: ispE (MSEN_22990, A0A7I9XKX3)
  4-CDP-2-C-methyl-D-erythritol + ATP = 4-CDP-2-C-methyl-D-erythritol 2-phosphate + ADP + H(+) [RHEA:18437]
Step 4 of 6: 2-C-methyl-D-erythritol 2,4-cyclodiphosphate synthase (EC 4.6.1.12). Genes: ispF (MSEN_27080, A0A7I9XMN6)
  4-CDP-2-C-methyl-D-erythritol 2-phosphate = 2-C-methyl-D-erythritol 2,4-cyclic diphosphate + CMP [RHEA:23864]
Step 5 of 6: (E)-4-hydroxy-3-methylbut-2-enyl-diphosphate synthase (flavodoxin) (EC 1.17.7.3). Genes: ispG (MSEN_07190, A0A7I9XG92)
  (2E)-4-hydroxy-3-methylbut-2-enyl diphosphate + oxidized [flavodoxin] + H2O + 2 H(+) = 2-C-methyl-D-erythritol 2,4-cyclic diphosphate + reduced [flavodoxin] [RHEA:43604]
Step 6 of 6: 4-hydroxy-3-methylbut-2-enyl diphosphate reductase (EC 1.17.7.4). Genes: ispH (MSEN_22080, A0A7I9XL75)
  isopentenyl diphosphate + 2 oxidized [2Fe-2S]-[ferredoxin] + H2O = (2E)-4-hydroxy-3-methylbut-2-enyl diphosphate + 2 reduced [2Fe-2S]-[ferredoxin] + 2 H(+) [RHEA:24488]
  dimethylallyl diphosphate + 2 oxidized [2Fe-2S]-[ferredoxin] + H2O = (2E)-4-hydroxy-3-methylbut-2-enyl diphosphate + 2 reduced [2Fe-2S]-[ferredoxin] + 2 H(+) [RHEA:24825]
